Organism: Pseudoalteromonas ruthenica. Proteins placed by automatic annotation (unreviewed entries).

Member: dTDP-4-dehydrorhamnose reductase (EC 1.1.1.133). Genes: TW72_11370 (A0A0F4PHA8)
  dTDP-beta-L-rhamnose + NADP(+) = dTDP-4-dehydro-beta-L-rhamnose + NADPH + H(+) [RHEA:21796]

Pathway: LPS O-antigen biosynthesis (bacterial outer membrane biogenesis) in Pseudoalteromonas ruthenica.
